Coenzyme A biosynthesis in Spinactinospora alkalitolerans

Class: Cofactor biosynthesis. Proteins placed by automatic annotation (unreviewed entries).

Sub-pathway: CoA from (R)-pantothenate
Step 1 of 5: pantothenate kinase (EC 2.7.1.33). Genes: coaX (HDA32_005071, A0A852U1E4), coaA (HDA32_004933, A0A852U4I5)
  (R)-pantothenate + ATP = (R)-4'-phosphopantothenate + ADP + H(+) [RHEA:16373]
Step 3 of 5: phosphopantothenoylcysteine decarboxylase (EC 4.1.1.36); phosphopantothenate--cysteine ligase (CTP) (EC 6.3.2.5). Genes: coaBC (HDA32_003800, A0A852U3Z8)
  N-[(R)-4-phosphopantothenoyl]-L-cysteine + H(+) = (R)-4'-phosphopantetheine + CO2 [RHEA:16793]
  (R)-4'-phosphopantothenate + L-cysteine + CTP = N-[(R)-4-phosphopantothenoyl]-L-cysteine + CMP + diphosphate + H(+) [RHEA:19397]
Step 4 of 5: pantetheine-phosphate adenylyltransferase (EC 2.7.7.3). Genes: coaD (HDA32_001024, A0A852TUX4)
  (R)-4'-phosphopantetheine + ATP + H(+) = 3'-dephospho-CoA + diphosphate [RHEA:19801]
Step 5 of 5: dephospho-CoA kinase (EC 2.7.1.24). Genes: coaE (HDA32_003632, A0A852TZM9)
  3'-dephospho-CoA + ATP = ADP + CoA + H(+) [RHEA:18245]
